Gluconeogenesis in Amazona aestiva

Class: Carbohydrate biosynthesis. Proteins placed by automatic annotation (unreviewed entries).

Member: phosphoenolpyruvate carboxykinase (GTP) (EC 4.1.1.32). Genes: AAES_58480 (A0A0Q3XBF4)
  oxaloacetate + GTP = phosphoenolpyruvate + GDP + CO2 [RHEA:10388]
  L-seryl-[protein] + GTP = O-phospho-L-seryl-[protein] + GDP + H(+) [RHEA:64020]
Member: fructose-bisphosphatase (EC 3.1.3.11). Genes: AAES_180504 (A0A0Q3X7N5), AAES_20894 (A0A0Q3X8X3)
  beta-D-fructose 1,6-bisphosphate + H2O = beta-D-fructose 6-phosphate + phosphate [RHEA:11064]
Member: glucose-6-phosphatase (EC 3.1.3.9). Genes: AAES_34230 (A0A0Q3NPZ6), AAES_107685 (A0A0Q3PDV0)
  D-glucose 6-phosphate + H2O = D-glucose + phosphate [RHEA:16689]
Member: triose-phosphate isomerase (EC 5.3.1.1); methylglyoxal synthase (EC 4.2.3.3). Genes: AAES_117728 (A0A0Q3PQ46)
  D-glyceraldehyde 3-phosphate = dihydroxyacetone phosphate [RHEA:18585]
  dihydroxyacetone phosphate = methylglyoxal + phosphate [RHEA:17937]
